Organism: Bos taurus

Ligands in cell-cell communication lists:
- INSL3 (Insulin-like 3): listed by ConnectomeDB2025; inferred from the human pair; PMID 12114498, 15649866, 16411781, 20560146
- RLN3: listed by ConnectomeDB2025; inferred from the human pair; PMID 16411781

Receptor: RXFP2